GDP-mannose biosynthesis

Organism: Hordeum vulgare subsp. vulgare
Source: BarleyCyc enzyme list, placed on PMN pathways by enzyme name (computationally predicted pathway/genome database)

Identifier: PWY-5659
Pathway class: GDP-sugar Biosynthesis
Linked pathways: GDP-α-D-mannose -> GDP-L-fucose biosynthesis I (from GDP-D-mannose)
Evidence in the reference record: experimental

Summary (from the reference record of this pathway):
General Information: Most of the carbon fixed by higher plants is used in the the synthesis of the cell wall. In addition, smaller amounts are also incorporated into a variety of glycosylated molecules, such as glycoproteins, proteoglycans and glycolipids. The enzymes involved in the synthesis of these molecules are known as glycosyltransferases, which utilize nucleoside 5'-diphospho-sugars (also known as or NTP-sugars, sugar nucleotides or nucleotide sugars) as donor substrates. Two of the major points of synthesis of NTP-sugars are the synthesis of UDP-D-glucose and GDP-α-D-mannose, from which most other NTP-sugars are derived. GDP-α-D-mannose is synthesized from α-D-mannose 1-phosphate and GTP by a GDP-mannose pyrophosphorylase. GDP-mannose is a precursor for a number of other GDP-sugars including GDP-L-fucose and GDP-β-L-galactose, the latter being involved in ascorbic acid (vitamin C) biosynthesis (see L-ascorbate biosynthesis I (L-galactose pathway)). Furthermore, GDP-mannose is important for the addition of mannose residues to cell wall molecules [PMID 11226227], as well as a precursor of GDP-fucose (see GDP-L-fucose biosynthesis I (from GDP-D-mannose)), which is used to add fucose residues [PMID 10373113, 11226227].

Steps:
1. α-D-glucose 6-phosphate <=> β-D-fructofuranose 6-phosphate (EC 5.3.1.9; PGLUCISOM-RXN)
   enzyme: glucose-6-phosphate isomerase, encoded by HORVU.MOREX.r3.5HG0487800, HORVU.MOREX.r3.1HG0007200
2. β-D-fructofuranose 6-phosphate <=> D-mannopyranose 6-phosphate (EC 5.3.1.8; MANNPISOM-RXN)
   enzyme: mannose-6-phosphate isomerase, encoded by HORVU.MOREX.r3.4HG0359960, HORVU.MOREX.r3.3HG0222320
3. D-mannopyranose 6-phosphate => α-D-mannose 1-phosphate (EC 5.4.2.8; PHOSMANMUT-RXN)
   enzyme: phosphomannomutase, encoded by HORVU.MOREX.r3.4HG0395170, HORVU.MOREX.r3.7HG0712700, HORVU.MOREX.r3.5HG0447350, HORVU.MOREX.r3.2HG0213480
4. H+ + α-D-mannose 1-phosphate + GTP => GDP-α-D-mannose + diphosphate (EC 2.7.7.13; 2.7.7.13-RXN)
   enzyme: mannose-1-phosphate guanylyltransferase, encoded by HORVU.MOREX.r3.4HG0397900, HORVU.MOREX.r3.3HG0302100, HORVU.MOREX.r3.7HG0711390, HORVU.MOREX.r3.4HG0389060

Genes (12): HORVU.MOREX.r3.5HG0487800, HORVU.MOREX.r3.1HG0007200, HORVU.MOREX.r3.4HG0359960, HORVU.MOREX.r3.3HG0222320, HORVU.MOREX.r3.4HG0395170, HORVU.MOREX.r3.7HG0712700, HORVU.MOREX.r3.5HG0447350, HORVU.MOREX.r3.2HG0213480, HORVU.MOREX.r3.4HG0397900, HORVU.MOREX.r3.3HG0302100, HORVU.MOREX.r3.7HG0711390, HORVU.MOREX.r3.4HG0389060
